# Endocrine resistance - Castor canadensis (American beaver)
KEGG pathway ccan01522
Organism: Castor canadensis (American beaver) (Eukaryotes > Animals > Mammals > Rodents)
Projected from a reference pathway through KEGG orthologs, so not all of it need apply to this organism.
Class: Human Diseases > Drug resistance: antineoplastic

Endocrine therapy is a key treatment strategy to control or eradicate hormone-responsive breast cancer. The most commonly used endocrine therapy agents are selective estrogen receptor modulators (SERMs, e.g. tamoxifen), estrogen synthesis inhibitors (e.g. aromatase inhibitors (AIs) such as anastrozole, letrozole, and exemestane), and selective estrogen receptor down-regulators (SERDs, e.g. fulvestrant). However, resistance to these agents has become a major clinical obstacle. Mechanisms of endocrine resistance include loss of ER-alpha expression, altered expression of coactivators or coregulators that play a critical role in ER-mediated gene transcription, ligand-independent growth factor signaling cascades that activate kinases and ER-phosphorylation, altered availability of active tamoxifen metabolites regulated by drug-metabolizing enzymes, such as CYP2D6, and deregulation of the cell cycle and apoptotic machinery.

[Interactions and regulation (reference wiring, genes placed by orthology)]
* Estradiol-17beta activates Gper1.
* Gper1 activates Gnas/109692786 [GNAS].
* Gnas/109692786 [GNAS] activates Src and Adcy1 group (Adcy1, Adcy2, Adcy3, Adcy4, Adcy5, Adcy6, Adcy7, Adcy8, 109681681 [ADCY9], 109681696 [ADCY9]).
* Src activates Mmp2/Mmp9.
* Mmp2/Mmp9 activates Hbegf.
* Hbegf activates Hbegf.
* Hbegf activates Egfr.
* Egfr activates Shc1 group (Shc1, Shc2, Shc3, Shc4) and Pik3cd group (Pik3cd, Pik3ca, Pik3r3, Pik3r1, 109682554 [PIK3R1_2_3]).
* Shc1 group activates Grb2.
* Grb2 activates Sos1/Sos2.
* Sos1/Sos2 activates Hras/Kras/Nras.
* Hras/Kras/Nras activates Araf group (Araf, Braf, Raf1, 109682021 [BRAF]).
* Araf group activates Map2k1/Map2k2 by phosphorylation.
* Map2k1/Map2k2 activates Mapk3/Mapk1 by phosphorylation.
* Mapk3/Mapk1 activates Jun and Fos by phosphorylation.
* Pik3cd group indirectly activates Akt3/Akt2/Akt1.
* Akt3/Akt2/Akt1 indirectly activates Mtor.
* Mtor activates Rps6kb1/Rps6kb2.
* Rps6kb1/Rps6kb2 activates Ncoa3/Med1/Carm1 and Fos/Jun/Sp1 by phosphorylation.
* Ncoa3/Med1/Carm1 binds Fos/Jun/Sp1.
* Adcy1 group activates 3',5'-Cyclic AMP.
* 3',5'-Cyclic AMP activates Prkaca/Prkacb/109688701 [PKA].
* Prkaca/Prkacb/109688701 [PKA] inhibits Araf group by phosphorylation.
* Prkaca/Prkacb/109688701 [PKA] activates Ncoa3/Med1/Carm1, Fos/Jun/Sp1 and Rps6kb1/Rps6kb2 by phosphorylation.
* Igf1/109677734 [IGF1] activates Igf1r.
* Igf1r activates Shc1 group and Pik3cd group.
* Gper1 binds Ptk2 and Src.
* Ptk2 binds Src.
* Ptk2 activates Pik3cd group.
* Tamoxifen (INN) activates Gper1.
* Erbb2 activates Shc1 group and Pik3cd group.
* Ncoa3/Med1/Carm1 binds Src.
* Src activates Ncoa3/Med1/Carm1 and Fos/Jun/Sp1 by phosphorylation.
* Mapk14 group (Mapk14, Mapk13, Mapk11, Mapk12) activates Ncoa3/Med1/Carm1 and Fos/Jun/Sp1 by phosphorylation.
* Jag1/Jag2 activates Notch1 group (Notch1, Notch2, Notch3, Notch4).
* Bcl2 inhibits Bax, Bad and Bik.
* Mapk9/Mapk8/Mapk10 activates Ncoa3/Med1/Carm1 and Fos/Jun/Sp1 by phosphorylation.
* Mdm2 inhibits Tp53.
* Tp53 activates 109701107 [CDKN2A], Cdkn2c, Cdkn1a and Cdkn1b.
* Cdkn1a inhibits Cdk4.
* Cdk4 inhibits Rb1.
* Rb1 inhibits E2f1 group (E2f1, E2f2, E2f3, 109693815 [transcription factor E2F2]).
* 109701107 [CDKN2A] inhibits Cdk4.
* Cdkn1b inhibits Cdk4.
* Cdkn2c inhibits Cdk4.
* Ccnd1 activates Cdk4.
* Dll4 activates Notch1 group.

[Genes]
* Pik3cd (109681900): phosphatidylinositol 4,5-bisphosphate 3-kinase catalytic subunit delta isoform isoform X1 [K00922; EC 2.7.1.153]
* Pik3ca (109689664): phosphatidylinositol 4,5-bisphosphate 3-kinase catalytic subunit alpha isoform isoform X1 [K00922; EC 2.7.1.153]
* Mmp2 (109690723): 72 kDa type IV collagenase [K01398; EC 3.4.24.24]
* Mmp9 (109689278): matrix metalloproteinase-9 isoform X1 [K01403; EC 3.4.24.35]
* Cdk4 (109686224): cyclin-dependent kinase 4 [K02089; EC 2.7.11.22]
* Bad (109683261): bcl2-associated agonist of cell death [K02158]
* Bax (109682703): apoptosis regulator BAX [K02159]
* Bcl2 (109693757): apoptosis regulator Bcl-2 [K02161]
* Notch1 (109698981): Notch 1 [K02599]
* Pik3r3 (109682432): phosphatidylinositol 3-kinase regulatory subunit gamma [K02649]
* 109682554: phosphatidylinositol 3-kinase regulatory subunit beta [K02649]
* Pik3r1 (109694666): phosphatidylinositol 3-kinase regulatory subunit alpha isoform X1 [K02649]
* Hras (109698042): GTPase HRas isoform X1 [K02833]
* Sos1 (109685242): son of sevenless homolog 1 [K03099]
* Sos2 (109686538): son of sevenless [K03099]
* Gper1 (109690358): G-protein coupled estrogen receptor 1 [K04246]
* Prkaca (109681298): cAMP-dependent protein kinase catalytic subunit alpha [K04345; EC 2.7.11.11]
* 109688701: cAMP-dependent protein kinase catalytic subunit beta [K04345; EC 2.7.11.11]
* Prkacb (109688706): cAMP-dependent protein kinase catalytic subunit beta-like [K04345; EC 2.7.11.11]
* Egfr (109693753): epidermal growth factor receptor isoform X1 [K04361; EC 2.7.10.1]
* Grb2 (109681589): growth factor receptor-bound protein 2 isoform X1 [K04364]
* 109682021: serine\/threonine-protein kinase B-raf isoform X1 [K04365; EC 2.7.11.1]
* Braf (109698982): LOW QUALITY PROTEIN: serine\/threonine-protein kinase B-raf-like [K04365; EC 2.7.11.1]
* Raf1 (109694940): RAF proto-oncogene serine/threonine-protein kinase isoform X1 [K04366; EC 2.7.11.1]
* Map2k1 (109687824): dual specificity mitogen-activated protein kinase kinase 1 isoform X1 [K04368; EC 2.7.12.2]
* Map2k2 (109687808): dual specificity mitogen-activated protein kinase kinase 2 isoform X1 [K04369; EC 2.7.12.2]
* Mapk3 (109683259): mitogen-activated protein kinase 3 [K04371; EC 2.7.11.24]
* Mapk1 (109684381): mitogen-activated protein kinase 1 isoform X1 [K04371; EC 2.7.11.24]
* Fos (109694000): proto-oncogene c-Fos [K04379]
* Mapk9 (109686728): mitogen-activated protein kinase 9 isoform X1 [K04440; EC 2.7.11.24]
* Mapk8 (109686738): mitogen-activated protein kinase 8 isoform X1 [K04440; EC 2.7.11.24]
* Mapk10 (109703004): mitogen-activated protein kinase 10-like [K04440; EC 2.7.11.24]
* Mapk14 (109689849): mitogen-activated protein kinase 14 isoform X1 [K04441; EC 2.7.11.24]
* Mapk13 (109689865): mitogen-activated protein kinase 13 [K04441; EC 2.7.11.24]
* Mapk11 (109697389): mitogen-activated protein kinase 11 isoform X1 [K04441; EC 2.7.11.24]
* Mapk12 (109697648): mitogen-activated protein kinase 12 [K04441; EC 2.7.11.24]
* Jun (109700777): transcription factor AP-1 [K04448]
* Tp53 (109674834): cellular tumor antigen p53 isoform X1 [K04451]
* Akt3 (109686235): RAC-gamma serine/threonine-protein kinase [K04456; EC 2.7.11.1]
* Akt2 (109688536): RAC-beta serine/threonine-protein kinase isoform X1 [K04456; EC 2.7.11.1]
* Akt1 (109691810): RAC-alpha serine/threonine-protein kinase isoform X1 [K04456; EC 2.7.11.1]
* Ccnd1 (109696351): G1/S-specific cyclin-D1 [K04503]
* Gnas (109692784): guanine nucleotide-binding protein G(s) subunit alpha isoforms XLas isoform X1 [K04632]
* 109692786: guanine nucleotide-binding protein G(s) subunit alpha [K04632]
* Ncor1 (109699495): nuclear receptor corepressor 1 [K04650]
* Sp1 (109684073): transcription factor Sp1 [K04684]
* Rps6kb1 (109685124): ribosomal protein S6 kinase beta-1 isoform X1 [K04688; EC 2.7.11.1]
* Rps6kb2 (109688624): ribosomal protein S6 kinase beta-2 [K04688; EC 2.7.11.1]
* Erbb2 (109693877): receptor tyrosine-protein kinase erbB-2 [K05083; EC 2.7.10.1]
* Igf1r (109687530): insulin-like growth factor 1 receptor [K05087; EC 2.7.10.1]
* 109677734: insulin-like growth factor 1 [K05459]
* Igf1 (109697466): insulin-like growth factor I [K05459]
* Abcb11 (109689227): LOW QUALITY PROTEIN: bile salt export pump [K05664]
* Src (109702281): proto-oncogene tyrosine-protein kinase Src [K05704; EC 2.7.10.2]
* Ptk2 (109681968): focal adhesion kinase 1 isoform X1 [K05725; EC 2.7.10.2]
* Carm1 (109689040): histone-arginine methyltransferase CARM1 isoform X1 [K05931; EC 2.1.1.319]
* Dll4 (109694309): delta [K06051]
* Jag1 (109675046): protein jagged-1 isoform X1 [K06052]
* Shc1 (109688030): LOW QUALITY PROTEIN: SHC-transforming protein 1 [K06279]
* Rb1 (109691094): retinoblastoma-associated protein isoform X1 [K06618]
* E2f3 (109697329): transcription factor E2F3 isoform X1 [K06620]
* 109701107: cyclin-dependent kinase inhibitor 2A [K06621]
* Cdkn2c (109700012): cyclin-dependent kinase 4 inhibitor C [K06622]
* Cdkn1b (109701269): cyclin-dependent kinase inhibitor 1B [K06624]
* Cdkn1a (109696503): cyclin-dependent kinase inhibitor 1 [K06625]
* Mdm2 (109693333): E3 ubiquitin-protein ligase Mdm2 [K06643; EC 2.3.2.27]
* Mtor (109689656): serine/threonine-protein kinase mTOR [K07203; EC 2.7.11.1]
* Kras (109687060): GTPase KRas [K07827]
* Nras (109696062): GTPase NRas [K07828]
* Adcy1 (109694874): LOW QUALITY PROTEIN: adenylate cyclase type 1 [K08041; EC 4.6.1.1]
* Adcy2 (109695818): adenylate cyclase type 2 isoform X1 [K08042; EC 4.6.1.1]
* Adcy3 (109685686): LOW QUALITY PROTEIN: adenylate cyclase type 3 [K08043; EC 4.6.1.1]
* Adcy4 (109685852): adenylate cyclase type 4 isoform X1 [K08044; EC 4.6.1.1]
* Adcy5 (109701078): adenylate cyclase type 5 [K08045; EC 4.6.1.1]
* Adcy6 (109686365): LOW QUALITY PROTEIN: adenylate cyclase type 6 [K08046; EC 4.6.1.1]
* Adcy7 (109698373): LOW QUALITY PROTEIN: adenylate cyclase type 7 [K08047; EC 4.6.1.1]
* Adcy8 (109678665): LOW QUALITY PROTEIN: adenylate cyclase type 8 [K08048; EC 4.6.1.1]
* 109681681: adenylate cyclase type 9-like [K08049; EC 4.6.1.1]
* 109681696: adenylate cyclase type 9 [K08049; EC 4.6.1.1]
* Hbegf (109682066): LOW QUALITY PROTEIN: proheparin-binding EGF-like growth factor [K08523]
* Araf (109696670): serine/threonine-protein kinase A-Raf [K08845; EC 2.7.11.1]
* 109693815: transcription factor E2F2 [K09389]
* E2f2 (109693824): transcription factor E2F2 [K09389]
* Ncoa3 (109697081): nuclear receptor coactivator 3 isoform X1 [K11256; EC 2.3.1.48]
* Med1 (109695479): mediator of RNA polymerase II transcription subunit 1 [K15144]
* Shc2 (109686083): LOW QUALITY PROTEIN: SHC-transforming protein 2 [K17447]
* Shc3 (109675955): SHC-transforming protein 3 [K17448]
* Shc4 (109684252): SHC-transforming protein 4 [K17449]
* E2f1 (109690765): LOW QUALITY PROTEIN: transcription factor E2F1 [K17454]
* 109689341: LOW QUALITY PROTEIN: cytochrome P450 2D17-like [K17712; EC 1.14.14.1]
* 109689342: cytochrome P450 2D17-like [K17712; EC 1.14.14.1]
* 109689343: cytochrome P450 2D17-like [K17712; EC 1.14.14.1]
* 109689344: cytochrome P450 2D17-like [K17712; EC 1.14.14.1]
* Bik (109693101): Bcl-2-interacting killer [K18452]
* Notch2 (109702727): Notch 2 [K20994]
* Notch3 (109681384): LOW QUALITY PROTEIN: neurogenic locus notch homolog protein 3 [K20995]
* Notch4 (109690405): Notch 4 [K20996]
* Jag2 (109683554): jagged-2 [K21635]
